Guanine degradation in Paracoccus suum

Class: Purine metabolism. Proteins placed by automatic annotation (unreviewed entries).

Sub-pathway: xanthine from guanine
Step 1 of 1: guanine deaminase (EC 3.5.4.3). Genes: guaD (DRW48_06005, A0A344PIU3)
  guanine + H2O + H(+) = xanthine + NH4(+) [RHEA:14665]
